Organism: Agreia COWG, genome GCF_904528075.1 (Actinomycetota); 5 of 11 orthologous groups of one pathway present.

- ThiD, Hydroxymethylpyrimidine/phosphomethylpyrimidine kinase (COG0351; EC 2.7.1.49;EC 2.7.4.7): AGREI_RS15365 (WP_202565208.1, 503 aa)
  4-amino-5-hydroxymethyl-2-methylpyrimidine + ATP = 4-amino-2-methyl-5-(phosphooxymethyl)pyrimidine + ADP + H(+); 4-amino-2-methyl-5-(phosphooxymethyl)pyrimidine + ATP = 4-amino-2-methyl-5-(diphosphooxymethyl)pyrimidine + ADP
- ThiE, Thiamine monophosphate synthase (COG0352; EC 2.5.1.3): AGREI_RS15360 (WP_237657027.1, 222 aa)
  (1) 2-[(2R,5Z)-2-carboxy-4-methylthiazol-5(2H)-ylidene]ethyl phosphate + 4-amino-2-methyl-5-(diphosphooxymethyl)pyrimidine + 2 H(+) = thiamine phosphate + CO2 + diphosphate. (2) 2-(2-carboxy-4-methylthiazol-5-yl)ethyl phosphate + 4-amino-2-methyl-5-(diphosphooxymethyl)pyrimidine + 2 H(+) = thiamine phosphate + CO2 + diphosphate. (3) 4-methyl-5-(2-phosphooxyethyl)-thiazole + 4-amino-2-methyl-5-(diphosphooxymethyl)pyrimidine + H(+) = thiamine phosphate + diphosphate
- ThiH, 2-iminoacetate synthase ThiH (COG1060; EC 4.1.99.19): AGREI_RS10865 (WP_202563720.1, 811 aa)
  L-tyrosine + S-adenosyl-L-methionine + NADPH = 2-iminoacetate + 4-methylphenol + 5'-deoxyadenosine + L-methionine + NADP(+)
- ThiL, Thiamine monophosphate kinase (COG0611; EC 2.7.4.16): AGREI_RS04545 (WP_202566324.1, 368 aa)
  thiamine phosphate + ATP = thiamine diphosphate + ADP
- ThiM, Hydroxyethylthiazole kinase (COG2145; EC 2.7.1.50): AGREI_RS15355 (WP_237657026.1, 284 aa)
  5-(2-hydroxyethyl)-4-methylthiazole + ATP = 4-methyl-5-(2-phosphooxyethyl)-thiazole + ADP + H(+)
Not found in this genome: ThiC (COG0422), ThiS (COG2104), ThiI (COG0301), ThiG (COG2022), ThiN (COG1564), ThiR (COG1992)

Pathway or system: Thiamine biosynthesis.
